Folate Metabolism in Porphyrobacter neustonensis DSM 9434
Subsystem of EMBL GEMs Porphyrobacter neustonensis DSM 9434, a genome-scale metabolic model of Porphyrobacter neustonensis DSM 9434. It holds 14 reactions and 10 genes.
The model file names no subsystems; reactions are grouped by the subsystem or pathway that their identifiers have in BiGG, VMH, KEGG or MetaCyc, so a group may be only a fragment of its pathway.

reaction | equation | compartment | EC | gene rule | PMID
Alkaline phosphatase  Dihydroneopterin | 2-Amino-4-hydroxy-6-(erythro-1,2,3-trihydroxypropyl)dihydropteridine triphosphate + 3 H2O → Dihydroneopterin + 2 H+ + 3 Phosphate | cytosol | 3.1.3.1 | WP_068350399.1 | -
Glycolaldehyde dehydrogenase | Glycolaldehyde + H2O + Nicotinamide adenine dinucleotide → Glycolate + 2 H+ + Nicotinamide adenine dinucleotide - reduced | cytosol | 1.2.1.21 | WP_068350470.1 | -
2-amino-4-hydroxy-6-hydroxymethyldihydropteridine diphosphokinase | ATP + 2 Amino 4 hydroxy 6 hydroxymethyl 7 8 dihydropteridine → AMP + H+ + 2 Amino 4 hydroxy 6 hydroxymethyl 7 8 dihydropteridine diphosphate | cytosol | - | WP_082925429.1 | -
Dihydropteroate synthase | 4-Aminobenzoate + 2 Amino 4 hydroxy 6 hydroxymethyl 7 8 dihydropteridine diphosphate → Dihydropteroate + Diphosphate | cytosol | 2.5.1.15 | WP_068351161.1 or WP_082925429.1 | -
Methylenetetrahydrofolate dehydrogenase (NADP) | 5,10-Methylenetetrahydrofolate + Nicotinamide adenine dinucleotide phosphate ⇌ 5,10-Methenyltetrahydrofolate + Nicotinamide adenine dinucleotide phosphate - reduced | cytosol | 1.5.1.5 | WP_068350462.1 | -
Methenyltetrahydrofolate cyclohydrolase | H2O + 5,10-Methenyltetrahydrofolate ⇌ 10-Formyltetrahydrofolate + H+ | cytosol | 3.5.4.9 | WP_068350462.1 | -
Formyltetrahydrofolate deformylase | 10-Formyltetrahydrofolate + H2O → Formate + H+ + 5,6,7,8-Tetrahydrofolate | cytosol | 3.5.1.10 | WP_068349696.1 | -
Tetrahydrofolate aminomethyltransferase | H2O + 5,10-Methenyltetrahydrofolate → 5-Formyltetrahydrofolate + H+ | cytosol | 2.1.2.10 | WP_068352079.1 | -
5-Formyltetrahydrofolate | 5-Formyltetrahydrofolate + L-Glutamate + H+ → 5,6,7,8-Tetrahydrofolate + N-Formyl-L-glutamate | cytosol | 2.1.2.5 | - | -
Methylenetetrahydrofolate dehydrogenase  NAD | 5,10-Methylenetetrahydrofolate + Nicotinamide adenine dinucleotide → 5,10-Methenyltetrahydrofolate + Nicotinamide adenine dinucleotide - reduced | cytosol | 1.5.1.15 | WP_068351166.1 | -
5,10-methylenetetrahydrofolate reductase (NADH) | 2 H+ + 5,10-Methylenetetrahydrofolate + Nicotinamide adenine dinucleotide - reduced → 5-Methyltetrahydrofolate + Nicotinamide adenine dinucleotide | cytosol | 1.5.1.20 | WP_068350692.1 | -
5,10-methylenetetrahydrofolate reductase (NADH) | H+ + 5,10-Methylenetetrahydrofolate + Nicotinamide adenine dinucleotide - reduced → 5-Methyltetrahydrofolate + Nicotinamide adenine dinucleotide | cytosol | 1.5.1.20 | WP_068350692.1 | -
Dihydrofolate reductase | 7,8-Dihydrofolate + Nicotinamide adenine dinucleotide phosphate ⇌ Nicotinamide adenine dinucleotide phosphate - reduced + Folate | cytosol | - | - | -
Folate reductase | Nicotinamide adenine dinucleotide phosphate - reduced + Folate → 7,8-Dihydrofolate + Nicotinamide adenine dinucleotide phosphate | cytosol | 1.5.1.3 | WP_068350050.1 | -